One subsystem of AGORA2 Salmonella bongori serovar 44 z39 , a genome-scale metabolic model of Salmonella bongori serovar 44 z39 , version 2.01: 7 reactions and 8 genes.

reaction | equation | compartment | EC | gene rule | PMID
N-acetylglutamate synthase | Acetyl-CoA + L-glutamate => N-acetyl-L-glutamate(2-) + CoA + H+ | cytosol | 2.3.1.1 | Z005_RS16595 | -
Acetylornithine deacetylase, reversible | N(2)-acetyl-L-ornithine + H2O <=> Acetate + Ornithine | cytosol | 3.5.1.14, 3.5.1.16 | Z005_RS15065 | -
ornithine carbamoyltransferase | Carbamoyl phosphate + Ornithine <=> L-citrulline + H+ + phosphate | cytosol | 2.1.3.3 | Z005_RS01990 or Z005_RS02015 | -
Ornithine Decarboxylase | H+ + Ornithine => CO2 + Putrescine | cytosol | 4.1.1.17 | Z005_RS15930 or Z005_RS08060 | -
Spermidine Synthase | S-Adenosylmethioninamine + Putrescine => 5-Methylthioadenosine + H+ + Spermidine | cytosol | 2.5.1.16 | Z005_RS03785 | -
N-acetyl-g-glutamyl-phosphate reductase | 2-acetamido-5-oxopentanoate + NADP+ + phosphate <=> N-acetyl-L-gamma-glutamyl phosphate(3-) + H+ + NADPH | cytosol | 1.2.1.38 | Z005_RS15070 | -
L-Glutamate 5-Semialdehyde Dehydratase (Spontaneous) | L-Glutamate 5-semialdehyde => 1-Pyrroline-5-carboxylate + H2O + H+ | cytosol | - | - | -

Genes: Z005_RS16595, Z005_RS15065, Z005_RS15070, Z005_RS01990, Z005_RS02015, Z005_RS15930, Z005_RS08060, Z005_RS03785

Subsystem: Urea cycle